A KEGG organism pathway
Organism: Flammeovirga yaeyamensis (Prokaryotes > Bacteria > Bacteroidota > Flammeovirga)
Projected from a reference pathway through KEGG orthologs, so not all of it need apply to this organism.

Reaction sequence 1
1. Sulfate <=> Adenylyl sulfate. ATP + Sulfate <=> Diphosphate + Adenylyl sulfate (R00529, EC 2.7.7.4). Catalysed by sulfate adenylyltransferase subunit 1: cysN (KMW28_02710), KMW28_07700, KMW28_13825; sulfate adenylyltransferase subunit 2: cysD (KMW28_02715), cysD (KMW28_07695), cysD (KMW28_13820).
2. Adenylyl sulfate => 3'-Phosphoadenylyl sulfate. ATP + Adenylyl sulfate <=> ADP + 3'-Phosphoadenylyl sulfate (R00509, EC 2.7.1.25). Catalysed by adenylylsulfate kinase: cysC (KMW28_07690), cysC (KMW28_13815).
3. 3'-Phosphoadenylyl sulfate => Sulfite. Thioredoxin + 3'-Phosphoadenylyl sulfate <=> Thioredoxin disulfide + Sulfite + Adenosine 3',5'-bisphosphate (R02021, EC 1.8.4.8). Catalysed by phosphoadenosine phosphosulfate reductase: KMW28_15460.
4. Sulfite <=> Hydrogen sulfide. Hydrogen sulfide + 6 Oxidized ferredoxin + 3 H2O <=> Sulfite + 6 Reduced ferredoxin + 6 H+ (R00859, EC 1.8.7.1). Catalysed by sulfite reductase (ferredoxin): KMW28_06895.

Reaction sequence 2
1. L-Serine => O-Acetyl-L-serine. L-Serine + Acetyl-CoA <=> O-Acetyl-L-serine + CoA (R00586, EC 2.3.1.30). Catalysed by serine O-acetyltransferase: KMW28_06275.
2. O-Acetyl-L-serine + Hydrogen sulfide => L-Cysteine. O-Acetyl-L-serine + Hydrogen sulfide <=> L-Cysteine + Acetate (R00897, EC 2.5.1.47). Catalysed by cysteine synthase: cysK (KMW28_20105).

Further reactions
* 3'-Phosphoadenylyl sulfate => Adenylyl sulfate. 3'-Phosphoadenylyl sulfate + H2O <=> Adenylyl sulfate + Orthophosphate (R00508, EC 3.1.3.7). Catalysed by 3'(2'), 5'-bisphosphate nucleotidase: cysQ (KMW28_13595), KMW28_25475; bifunctional oligoribonuclease and PAP phosphatase NrnA: KMW28_01255.
* O-Succinyl-L-homoserine + Hydrogen sulfide => Succinate + L-Homocysteine. O-Succinyl-L-homoserine + Hydrogen sulfide <=> L-Homocysteine + Succinate (R01288, EC 2.5.1.-). Catalysed by O-succinylhomoserine sulfhydrylase: KMW28_15130.
* Thiosulfate => Sulfite. Thiosulfate + Cyanide ion <=> Sulfite + Thiocyanate (R01931, EC 2.8.1.1). Catalysed by thiosulfate/3-mercaptopyruvate sulfurtransferase: KMW28_25935.
* L-Homoserine => O-Succinyl-L-homoserine. Succinyl-CoA + L-Homoserine <=> CoA + O-Succinyl-L-homoserine (R01777, EC 2.3.1.46). Catalysed by homoserine O-acetyltransferase/O-succinyltransferase: metX (KMW28_07815).

Name of this pathway: Sulfur metabolism - Flammeovirga yaeyamensis
KEGG pathway fya00920
Class: Metabolism > Energy metabolism

Sulfur is an essential element for life and the metabolism of organic sulfur compounds plays an important role in the global sulfur cycle. Sulfur occurs in various oxidation states ranging from +6 in sulfate to -2 in sulfide (H2S). Sulfate reduction can occur in both an energy consuming assimilatory pathway and an energy producing dissimilatory pathway. The assimilatory pathway, which is found in a wide range of organisms, produces reduced sulfur compounds for the biosynthesis of S-containing amino acids and does not lead to direct excretion of sulfide. In the dissimilatory pathway, which is restricted to obligatory anaerobic bacterial and archaeal lineages, sulfate (or sulfur) is the terminal electron acceptor of the respiratory chain producing large quantities of inorganic sulfide. Both pathways start from the activation of sulfate by reaction with ATP to form adenylyl sulfate (APS). In the assimilatory pathway APS is converted to 3'-phosphoadenylyl sulfate (PAPS) and then reduced to sulfite, and sulfite is further reduced to sulfide by the assimilatory sulfite reductase. In the dissimilatory pathway APS is directly reduced to sulfite, and sulfite is further reduced to sulfide by the dissimilatory sulfite reductase. The capacity for oxidation of sulfur is quite widespread among bacteria and archaea, comprising phototrophs and chemolithoautotrophs. The SOX (sulfur-oxidation) system is a well-known sulfur oxidation pathway and is found in both photosynthetic and non-photosynthetic sulfur-oxidizing bacteria. Green sulfur bacteria and purple sulfur bacteria carry out anoxygenic photosynthesis with reduced sulfur compounds such as sulfide and elemental sulfur, as well as thiosulfate (in some species with the SOX system), as the electron donor for photoautotrophic growth. In some chemolithoautotrophic sulfur oxidizers (such as Thiobacillus denitrificans), it has been suggested that dissimilatory sulfur reduction enzymes operate in the reverse direction, forming a sulfur oxidation pathway from sulfite to APS and then to sulfate.

Modules complete in this genome
* Cysteine biosynthesis, serine => cysteine (M00021)
* Assimilatory sulfate reduction, sulfate => H2S (M00176)
